Path2Models BMID000000142229: Aminobenzoate degradation
Organism: Marinobacter sp. BSs20148
6 reactions and 5 genes.
The model assigns no subsystems; reactions are grouped by the KEGG pathway of their KEGG reaction, so a group may be only a fragment of its pathway. Arrows are two-way because the pipeline did not curate directions.

1. (S)-3-Hydroxybutanoyl-CoA hydro-lyase, EC 4.2.1.-, 4.2.1.116, 4.2.1.17, 4.2.1.55
   H2O + crotonoyl-CoA(4-) ⇌ (S)-3-hydroxybutanoyl-CoA(4-)  (intracellular)
   Genes: MRBBS_1699 or MRBBS_3293
   KEGG R03026

2. Anthranilate,NADH:oxygen oxidoreductase (1,2-hydroxylating, deaminating, decarboxylating), EC 1.14.12.1
   3 H(+) + NADH(2-) + anthranilate + dioxygen ⇌ CO(2) + NH4(+) + catechol + NAD(+)  (intracellular)
   Genes: MRBBS_1310
   KEGG R00823

3. Anthranilate,NADPH:oxygen oxidoreductase (1,2-hydroxylating, deaminating, decarboxylating), EC 1.14.12.1
   3 H(+) + anthranilate + dioxygen + NADPH ⇌ CO(2) + NH4(+) + catechol + NADP(+)  (intracellular)
   Genes: MRBBS_1310
   KEGG R00825

4. Acylamide aminohydrolase, EC 3.5.1.13, 3.5.1.4, 3.5.5.1
   H2O + benzamide ⇌ NH4(+) + benzoate  (intracellular)
   Genes: MRBBS_1189
   KEGG R05590

5. (S)-2-hydroxy-2-phenylacetate:acceptor 2-oxidoreductase, EC 1.1.99.31
   (S)-mandelate + flavin mononucleotide ⇌ FMNH2 + phenylglyoxylate  (intracellular)
   Genes: MRBBS_1292
   KEGG R07664

6. R04160, EC 1.1.99.31
   (S)-4-hydroxymandelate + an oxidized electron acceptor ⇌ 4-hydroxyphenylglyoxylate + AH2  (intracellular)
   Genes: MRBBS_1292
   KEGG R04160

Genes: MRBBS_1699, MRBBS_3293, MRBBS_1310, MRBBS_1189, MRBBS_1292